MapMan bin: Protein modification > cysteine disulfide formation > mitochondrion > sulfhydryl oxidase (ERV1)
Species: Solanum lycopersicum
Database: MapMan bin assignment (MapMan store resource 539)
Identifier: 18.12.3.1
Parent bin: Protein modification > cysteine disulfide formation > mitochondrion

Genes assigned to this bin (1):
- LOC101263280 (FAD-linked sulfhydryl oxidase ERV1)
